# Actr1a
Organism: Rattus norvegicus (translated from human by orthology)
Evidence: text mining, prediction, high-throughput screens or automatic expansion of pathway diagrams; not curated as such by hand
Identifier: A0A8I6A4H6

Text-mined or predicted regulation:
Transcription factors without a cited paper, each regulates transcription of Actr1a: A0A8I5ZMQ8, A6IHU9, Ets1, Fos, Foxp1, Spi1, Tfap2c [PAZAR, DoRothEA confidence D]; A0A8I5ZRK7, A6IYS9, Cebpz, Irf3, Pou2f1 [ReMap, DoRothEA confidence D]; A6IXY6, Esr1, Six5 [ENCODE-proximal]; E2f4 [ARACNe-GTEx, PAZAR, DoRothEA confidence D]